Lipid IV(A) biosynthesis in Noviluteimonas gilva

Class: Glycolipid biosynthesis. Proteins placed by automatic annotation (unreviewed entries).

Sub-pathway: lipid IV(A) from (3R)-3-hydroxytetradecanoyl-[acyl-carrier-protein] and UDP-N-acetyl-alpha-D-glucosamine
Step 1 of 6: acyl-[acyl-carrier-protein]--UDP-N-acetylglucosamine O-acyltransferase (EC 2.3.1.129). Genes: lpxA (GN331_14005, A0A7C9HNH1)
  a (3R)-hydroxyacyl-[ACP] + UDP-N-acetyl-alpha-D-glucosamine = a UDP-3-O-[(3R)-3-hydroxyacyl]-N-acetyl-alpha-D-glucosamine + holo-[ACP] [RHEA:67812]
Step 2 of 6: UDP-3-O-acyl-N-acetylglucosamine deacetylase (EC 3.5.1.108). Genes: lpxC (GN331_06235, A0A7C9M2I2)
  a UDP-3-O-[(3R)-3-hydroxyacyl]-N-acetyl-alpha-D-glucosamine + H2O = a UDP-3-O-[(3R)-3-hydroxyacyl]-alpha-D-glucosamine + acetate [RHEA:67816]
Step 4 of 6: UDP-2,3-diacylglucosamine diphosphatase (EC 3.6.1.54). Genes: lpxH (GN331_07245, A0A7C9M3D7)
  UDP-2-N,3-O-bis[(3R)-3-hydroxytetradecanoyl]-alpha-D-glucosamine + H2O = 2-N,3-O-bis[(3R)-3-hydroxytetradecanoyl]-alpha-D-glucosaminyl 1-phosphate + UMP + 2 H(+) [RHEA:25213]
Step 6 of 6: tetraacyldisaccharide 4'-kinase (EC 2.7.1.130). Genes: lpxK (GN331_10675, A0A7C9HMT1)
  a lipid A disaccharide + ATP = a lipid IVA + ADP + H(+) [RHEA:67840]
